Ligases: forming carbon-sulfur bonds (EC 6.2) in the metabolic network rhea_SALRD of Salinibacter ruber (strain DSM 13855 / M31)

- succinate--CoA ligase (ADP-forming): succinyl-CoA + ADP + phosphate <=> CoA + ATP + succinate [generic compartment 1]. Genes: SRU_1125. EC 6.2.1.5
- succinate--CoA ligase (GDP-forming): GDP + succinyl-CoA + phosphate <=> GTP + CoA + succinate [generic compartment 1]. Genes: SRU_1125. EC 6.2.1.4
